C5-Branched dibasic acid metabolism - Postia placenta
KEGG pathway ppl00660
Organism: Postia placenta (Eukaryotes > Fungi > Basidiomycetes > Agaricomycetes)
Projected from a reference pathway through KEGG orthologs, so not all of it need apply to this organism.
Only part of this genome's gene assignments is listed here.
Class: Metabolism > Carbohydrate metabolism

[Reactions]
- D-erythro-3-Methylmalate <=> 2-Oxobutanoate. 2-Oxobutanoate + CO2 + NADH + H+ <=> D-erythro-3-Methylmalate + NAD+ (R00994, EC 1.1.1.85). Catalysed by 3-isopropylmalate dehydrogenase: POSPLDRAFT_104910.
